Organism: Ustilago trichophora. Proteins placed by automatic annotation (unreviewed entries).

Other members. Genes: UTRI_05438 (A0A5C3EJ31), UTRI_05438_B (A0A5C3EK90)

Pathway: FMN biosynthesis (cofactor biosynthesis) in Ustilago trichophora.
